MapMan bin: Protein homeostasis > protein quality control > smallHsp holdase chaperone activities > class-M-I protein
Species: Quercus lobata
Database: MapMan bin assignment (PLAZA 5.0)
Identifier: 19.1.8.8
Parent bin: Protein homeostasis > protein quality control > smallHsp holdase chaperone activities

Genes assigned to this bin (1):
- HSP23.6-MITO (mitochondrion-localized small heat shock protein 23.6)
